Organism: Oropetium thomaeum
Source: PlantRegMap
Method: promoter motif matches that lie in conserved elements or pass the FunTFBS conservation filter

Targets with a functional binding site (FunTFBS) (229):
Oropetium_20150105_22546, Oropetium_20150105_07575, Oropetium_20150105_15598, Oropetium_20150105_00736, Oropetium_20150105_06184, Oropetium_20150105_28050, Oropetium_20150105_21289, Oropetium_20150105_00190, Oropetium_20150105_14748, Oropetium_20150105_18964, Oropetium_20150105_05082, Oropetium_20150105_14257, Oropetium_20150105_17656, Oropetium_20150105_17049, Oropetium_20150105_20118, Oropetium_20150105_12269, Oropetium_20150105_12589, Oropetium_20150105_04781, Oropetium_20150105_05826, Oropetium_20150105_02474, Oropetium_20150105_17101, Oropetium_20150105_02611, Oropetium_20150105_13304, Oropetium_20150105_05857, Oropetium_20150105_09801,
Oropetium_20150105_25214, Oropetium_20150105_26618, Oropetium_20150105_08951, Oropetium_20150105_18860, Oropetium_20150105_20295, Oropetium_20150105_14333, Oropetium_20150105_09214, Oropetium_20150105_11067, Oropetium_20150105_08761, Oropetium_20150105_06583, Oropetium_20150105_20528, Oropetium_20150105_21306, Oropetium_20150105_12472, Oropetium_20150105_22062, Oropetium_20150105_16385, Oropetium_20150105_01546, Oropetium_20150105_16558, Oropetium_20150105_18065, Oropetium_20150105_13142, Oropetium_20150105_16758, Oropetium_20150105_26236, Oropetium_20150105_16495, Oropetium_20150105_17006, Oropetium_20150105_27705, Oropetium_20150105_10094,
Oropetium_20150105_18143, Oropetium_20150105_07278, Oropetium_20150105_11002, Oropetium_20150105_07836, Oropetium_20150105_11260, Oropetium_20150105_28299, Oropetium_20150105_18730, Oropetium_20150105_07657, Oropetium_20150105_05727, Oropetium_20150105_18257, Oropetium_20150105_21050, Oropetium_20150105_16399, Oropetium_20150105_00279, Oropetium_20150105_20450, Oropetium_20150105_10010, Oropetium_20150105_21458, Oropetium_20150105_09109, Oropetium_20150105_12245, Oropetium_20150105_18820, Oropetium_20150105_10458, Oropetium_20150105_05873, Oropetium_20150105_13119, Oropetium_20150105_15019, Oropetium_20150105_27189, Oropetium_20150105_16031,
Oropetium_20150105_09775, Oropetium_20150105_10119, Oropetium_20150105_24221, Oropetium_20150105_27331, Oropetium_20150105_09223, Oropetium_20150105_10140, Oropetium_20150105_04913, Oropetium_20150105_02047, Oropetium_20150105_18174, Oropetium_20150105_19805, Oropetium_20150105_13496, Oropetium_20150105_09509, Oropetium_20150105_23207, Oropetium_20150105_17026, Oropetium_20150105_21687, Oropetium_20150105_02743, Oropetium_20150105_09502, Oropetium_20150105_15653, Oropetium_20150105_06107, Oropetium_20150105_19338, Oropetium_20150105_07573, Oropetium_20150105_07001, Oropetium_20150105_14488, Oropetium_20150105_07056, Oropetium_20150105_19809,
Oropetium_20150105_25620, Oropetium_20150105_04919, Oropetium_20150105_18218, Oropetium_20150105_07343, Oropetium_20150105_15423, Oropetium_20150105_02276, Oropetium_20150105_18339, Oropetium_20150105_19332, Oropetium_20150105_14635, Oropetium_20150105_27538, Oropetium_20150105_10679, Oropetium_20150105_28028, Oropetium_20150105_28226, Oropetium_20150105_13337, Oropetium_20150105_24903, Oropetium_20150105_20337, Oropetium_20150105_01449, Oropetium_20150105_05907, Oropetium_20150105_22580, Oropetium_20150105_08450, Oropetium_20150105_24559, Oropetium_20150105_14267, Oropetium_20150105_08690, Oropetium_20150105_09910, Oropetium_20150105_08205,
Oropetium_20150105_12202, Oropetium_20150105_17587, Oropetium_20150105_04096, Oropetium_20150105_10846, Oropetium_20150105_00796, Oropetium_20150105_18058, Oropetium_20150105_00163, Oropetium_20150105_05774, Oropetium_20150105_25491, Oropetium_20150105_08221, Oropetium_20150105_13656, Oropetium_20150105_06880, Oropetium_20150105_10159, Oropetium_20150105_27266, Oropetium_20150105_25547, Oropetium_20150105_13973, Oropetium_20150105_06813, Oropetium_20150105_14650, Oropetium_20150105_00244, Oropetium_20150105_27936, Oropetium_20150105_26514, Oropetium_20150105_04042, Oropetium_20150105_05550, Oropetium_20150105_25105, Oropetium_20150105_24180,
Oropetium_20150105_03826, Oropetium_20150105_27825, Oropetium_20150105_15695, Oropetium_20150105_09501, Oropetium_20150105_03189, Oropetium_20150105_16297, Oropetium_20150105_14083, Oropetium_20150105_20623, Oropetium_20150105_24331, Oropetium_20150105_03575, Oropetium_20150105_25631, Oropetium_20150105_14175, Oropetium_20150105_08854, Oropetium_20150105_06402, Oropetium_20150105_14915, Oropetium_20150105_06829, Oropetium_20150105_26141, Oropetium_20150105_11223, Oropetium_20150105_23803, Oropetium_20150105_16551, Oropetium_20150105_01323, Oropetium_20150105_07574, Oropetium_20150105_13384, Oropetium_20150105_00354, Oropetium_20150105_15642,
Oropetium_20150105_22588, Oropetium_20150105_03268, Oropetium_20150105_20914, Oropetium_20150105_08146, Oropetium_20150105_10562, Oropetium_20150105_01220, Oropetium_20150105_26776, Oropetium_20150105_01931, Oropetium_20150105_05441, Oropetium_20150105_28027, Oropetium_20150105_02357, Oropetium_20150105_13367, Oropetium_20150105_10071, Oropetium_20150105_18978, Oropetium_20150105_10118, Oropetium_20150105_25621, Oropetium_20150105_15213, Oropetium_20150105_27787, Oropetium_20150105_15350, Oropetium_20150105_18848, Oropetium_20150105_07361, Oropetium_20150105_09845, Oropetium_20150105_01951, Oropetium_20150105_06997, Oropetium_20150105_01909,
Oropetium_20150105_00006, Oropetium_20150105_01749, Oropetium_20150105_13502, Oropetium_20150105_07547, Oropetium_20150105_05505, Oropetium_20150105_15715, Oropetium_20150105_13305, Oropetium_20150105_26843, Oropetium_20150105_04523, Oropetium_20150105_01696, Oropetium_20150105_01281, Oropetium_20150105_02066, Oropetium_20150105_20125, Oropetium_20150105_13715, Oropetium_20150105_08102, Oropetium_20150105_12581, Oropetium_20150105_06559, Oropetium_20150105_17778, Oropetium_20150105_14765, Oropetium_20150105_08433, Oropetium_20150105_23510, Oropetium_20150105_10301, Oropetium_20150105_12941, Oropetium_20150105_18359, Oropetium_20150105_18268,
Oropetium_20150105_24278, Oropetium_20150105_06864, Oropetium_20150105_20362, Oropetium_20150105_02065

Targets with a motif in a conserved element (584):
Oropetium_20150105_18182, Oropetium_20150105_21176, Oropetium_20150105_19780, Oropetium_20150105_28219, Oropetium_20150105_04346, Oropetium_20150105_00134, Oropetium_20150105_12781, Oropetium_20150105_07129, Oropetium_20150105_27669, Oropetium_20150105_14784, Oropetium_20150105_04103, Oropetium_20150105_13431, Oropetium_20150105_00508, Oropetium_20150105_07301, Oropetium_20150105_22754, Oropetium_20150105_17190, Oropetium_20150105_18280, Oropetium_20150105_18008, Oropetium_20150105_21030, Oropetium_20150105_11210, Oropetium_20150105_05281, Oropetium_20150105_00056, Oropetium_20150105_16364, Oropetium_20150105_00133, Oropetium_20150105_21620,
Oropetium_20150105_15411, Oropetium_20150105_01107, Oropetium_20150105_03890, Oropetium_20150105_12417, Oropetium_20150105_09584, Oropetium_20150105_28128, Oropetium_20150105_17192, Oropetium_20150105_15682, Oropetium_20150105_07728, Oropetium_20150105_13028, Oropetium_20150105_12780, Oropetium_20150105_24192, Oropetium_20150105_27550, Oropetium_20150105_06022, Oropetium_20150105_02295, Oropetium_20150105_00272, Oropetium_20150105_19117, Oropetium_20150105_12906, Oropetium_20150105_14366, Oropetium_20150105_13130, Oropetium_20150105_25135, Oropetium_20150105_12795, Oropetium_20150105_20184, Oropetium_20150105_06008, Oropetium_20150105_02933,
Oropetium_20150105_00431, Oropetium_20150105_24059, Oropetium_20150105_08831, Oropetium_20150105_24585, Oropetium_20150105_10213, Oropetium_20150105_04670, Oropetium_20150105_11689, Oropetium_20150105_15580, Oropetium_20150105_22794, Oropetium_20150105_28079, Oropetium_20150105_11719, Oropetium_20150105_07810, Oropetium_20150105_27377, Oropetium_20150105_16818, Oropetium_20150105_19723, Oropetium_20150105_20688, Oropetium_20150105_18428, Oropetium_20150105_20263, Oropetium_20150105_16681, Oropetium_20150105_01626, Oropetium_20150105_12084, Oropetium_20150105_05642, Oropetium_20150105_24125, Oropetium_20150105_06951, Oropetium_20150105_27378,
Oropetium_20150105_24227, Oropetium_20150105_03976, Oropetium_20150105_23883, Oropetium_20150105_20971, Oropetium_20150105_11692, Oropetium_20150105_06490, Oropetium_20150105_10588, Oropetium_20150105_00737, Oropetium_20150105_20974, Oropetium_20150105_16621, Oropetium_20150105_09626, Oropetium_20150105_17963, Oropetium_20150105_25655, Oropetium_20150105_25557, Oropetium_20150105_09619, Oropetium_20150105_27979, Oropetium_20150105_11047, Oropetium_20150105_10529, Oropetium_20150105_22645, Oropetium_20150105_11888, Oropetium_20150105_18200, Oropetium_20150105_02792, Oropetium_20150105_18141, Oropetium_20150105_28250, Oropetium_20150105_26231,
Oropetium_20150105_05522, Oropetium_20150105_04773, Oropetium_20150105_23567, Oropetium_20150105_15679, Oropetium_20150105_19346, Oropetium_20150105_04013, Oropetium_20150105_13916, Oropetium_20150105_03241, Oropetium_20150105_02297, Oropetium_20150105_22462, Oropetium_20150105_03024, Oropetium_20150105_21541, Oropetium_20150105_28396, Oropetium_20150105_18669, Oropetium_20150105_21897, Oropetium_20150105_03117, Oropetium_20150105_10800, Oropetium_20150105_16241, Oropetium_20150105_03599, Oropetium_20150105_11884, Oropetium_20150105_10396, Oropetium_20150105_06461, Oropetium_20150105_01605, Oropetium_20150105_03410, Oropetium_20150105_12823,
Oropetium_20150105_20071, Oropetium_20150105_02115, Oropetium_20150105_25734, Oropetium_20150105_00385, Oropetium_20150105_10847, Oropetium_20150105_04885, Oropetium_20150105_02168, Oropetium_20150105_16710, Oropetium_20150105_19096, Oropetium_20150105_05486, Oropetium_20150105_13364, Oropetium_20150105_15581, Oropetium_20150105_06595, Oropetium_20150105_07284, Oropetium_20150105_11046, Oropetium_20150105_27748, Oropetium_20150105_07517, Oropetium_20150105_26169, Oropetium_20150105_08269, Oropetium_20150105_20053, Oropetium_20150105_01233, Oropetium_20150105_21234, Oropetium_20150105_25859, Oropetium_20150105_04160, Oropetium_20150105_14658,
Oropetium_20150105_16062, Oropetium_20150105_22975, Oropetium_20150105_06453, Oropetium_20150105_17988, Oropetium_20150105_15705, Oropetium_20150105_23185, Oropetium_20150105_25175, Oropetium_20150105_04907, Oropetium_20150105_27980, Oropetium_20150105_22059, Oropetium_20150105_19069, Oropetium_20150105_08137, Oropetium_20150105_08678, Oropetium_20150105_00810, Oropetium_20150105_10116, Oropetium_20150105_18252, Oropetium_20150105_04267, Oropetium_20150105_18369, Oropetium_20150105_01776, Oropetium_20150105_17792, Oropetium_20150105_23758, Oropetium_20150105_27721, Oropetium_20150105_07847, Oropetium_20150105_16711, Oropetium_20150105_11312,
Oropetium_20150105_23292, Oropetium_20150105_24446, Oropetium_20150105_27084, Oropetium_20150105_16959, Oropetium_20150105_08062, Oropetium_20150105_07424, Oropetium_20150105_27754, Oropetium_20150105_14274, Oropetium_20150105_26221, Oropetium_20150105_20431, Oropetium_20150105_17934, Oropetium_20150105_00148, Oropetium_20150105_23284, Oropetium_20150105_07541, Oropetium_20150105_15368, Oropetium_20150105_20064, Oropetium_20150105_05456, Oropetium_20150105_07524, Oropetium_20150105_15105, Oropetium_20150105_19519, Oropetium_20150105_11375, Oropetium_20150105_08190, Oropetium_20150105_02715, Oropetium_20150105_12409, Oropetium_20150105_04204,
Oropetium_20150105_15427, Oropetium_20150105_05120, Oropetium_20150105_27122, Oropetium_20150105_13576, Oropetium_20150105_16788, Oropetium_20150105_13836, Oropetium_20150105_04101, Oropetium_20150105_22070, Oropetium_20150105_14365, Oropetium_20150105_04200, Oropetium_20150105_25709, Oropetium_20150105_05683, Oropetium_20150105_24152, Oropetium_20150105_15853, Oropetium_20150105_13438, Oropetium_20150105_17796, Oropetium_20150105_20551, Oropetium_20150105_21405, Oropetium_20150105_00182, Oropetium_20150105_15413, Oropetium_20150105_05350, Oropetium_20150105_06247, Oropetium_20150105_06752, Oropetium_20150105_27186, Oropetium_20150105_23149,
Oropetium_20150105_15892, Oropetium_20150105_06066, Oropetium_20150105_19297, Oropetium_20150105_15924, Oropetium_20150105_12707, Oropetium_20150105_04699, Oropetium_20150105_04941, Oropetium_20150105_22560, Oropetium_20150105_10852, Oropetium_20150105_27063, Oropetium_20150105_08615, Oropetium_20150105_25418, Oropetium_20150105_12894, Oropetium_20150105_08930, Oropetium_20150105_13074, Oropetium_20150105_25349, Oropetium_20150105_19594, Oropetium_20150105_00705, Oropetium_20150105_06391, Oropetium_20150105_22477, Oropetium_20150105_25348, Oropetium_20150105_03952, Oropetium_20150105_18678, Oropetium_20150105_12831, Oropetium_20150105_23171,
Oropetium_20150105_24184, Oropetium_20150105_27270, Oropetium_20150105_09379, Oropetium_20150105_10241, Oropetium_20150105_14349, Oropetium_20150105_04403, Oropetium_20150105_21112, Oropetium_20150105_24453, Oropetium_20150105_07041, Oropetium_20150105_01141, Oropetium_20150105_17262, Oropetium_20150105_04172, Oropetium_20150105_16949, Oropetium_20150105_18355, Oropetium_20150105_01179, Oropetium_20150105_05430, Oropetium_20150105_27869, Oropetium_20150105_09064, Oropetium_20150105_12034, Oropetium_20150105_18393, Oropetium_20150105_12708, Oropetium_20150105_05810, Oropetium_20150105_05475, Oropetium_20150105_12146, Oropetium_20150105_19885,
Oropetium_20150105_18281, Oropetium_20150105_22350, Oropetium_20150105_16919, Oropetium_20150105_04922, Oropetium_20150105_07234, Oropetium_20150105_01593, Oropetium_20150105_02127, Oropetium_20150105_05322, Oropetium_20150105_16620, Oropetium_20150105_02131, Oropetium_20150105_17399, Oropetium_20150105_09688, Oropetium_20150105_11386, Oropetium_20150105_06610, Oropetium_20150105_13648, Oropetium_20150105_17623, Oropetium_20150105_04369, Oropetium_20150105_11118, Oropetium_20150105_00117, Oropetium_20150105_03865, Oropetium_20150105_17902, Oropetium_20150105_09555, Oropetium_20150105_18713, Oropetium_20150105_09043, Oropetium_20150105_21702,
Oropetium_20150105_13163, Oropetium_20150105_28059, Oropetium_20150105_17964, Oropetium_20150105_01424, Oropetium_20150105_06023, Oropetium_20150105_25179, Oropetium_20150105_01866, Oropetium_20150105_11644, Oropetium_20150105_18908, Oropetium_20150105_00991, Oropetium_20150105_21674, Oropetium_20150105_19508, Oropetium_20150105_06890, Oropetium_20150105_05936, Oropetium_20150105_13430, Oropetium_20150105_15064, Oropetium_20150105_00607, Oropetium_20150105_12772, Oropetium_20150105_04979, Oropetium_20150105_07500, Oropetium_20150105_06254, Oropetium_20150105_12454, Oropetium_20150105_04671, Oropetium_20150105_00494, Oropetium_20150105_15215,
Oropetium_20150105_08119, Oropetium_20150105_20306, Oropetium_20150105_19361, Oropetium_20150105_19825, Oropetium_20150105_17983, Oropetium_20150105_25262, Oropetium_20150105_24241, Oropetium_20150105_12405, Oropetium_20150105_20224, Oropetium_20150105_17625, Oropetium_20150105_12431, Oropetium_20150105_02678, Oropetium_20150105_08388, Oropetium_20150105_18526, Oropetium_20150105_00761, Oropetium_20150105_09725, Oropetium_20150105_23655, Oropetium_20150105_16182, Oropetium_20150105_24045, Oropetium_20150105_13525, Oropetium_20150105_01825, Oropetium_20150105_11904, Oropetium_20150105_20378, Oropetium_20150105_10832, Oropetium_20150105_09176,
Oropetium_20150105_09491, Oropetium_20150105_16478, Oropetium_20150105_12553, Oropetium_20150105_23459, Oropetium_20150105_10899, Oropetium_20150105_13559, Oropetium_20150105_13783, Oropetium_20150105_03988, Oropetium_20150105_01359, Oropetium_20150105_05652, Oropetium_20150105_26376, Oropetium_20150105_17005, Oropetium_20150105_27018, Oropetium_20150105_21788, Oropetium_20150105_18579, Oropetium_20150105_19020, Oropetium_20150105_28191, Oropetium_20150105_17613, Oropetium_20150105_10804, Oropetium_20150105_15603, Oropetium_20150105_18584, Oropetium_20150105_16604, Oropetium_20150105_08014, Oropetium_20150105_26664, Oropetium_20150105_21813,
Oropetium_20150105_23370, Oropetium_20150105_13445, Oropetium_20150105_01944, Oropetium_20150105_18177, Oropetium_20150105_02696, Oropetium_20150105_19549, Oropetium_20150105_07954, Oropetium_20150105_20564, Oropetium_20150105_15866, Oropetium_20150105_17480, Oropetium_20150105_22273, Oropetium_20150105_19123, Oropetium_20150105_00048, Oropetium_20150105_28316, Oropetium_20150105_15216, Oropetium_20150105_08374, Oropetium_20150105_07431, Oropetium_20150105_00217, Oropetium_20150105_16653, Oropetium_20150105_03564, Oropetium_20150105_04132, Oropetium_20150105_20020, Oropetium_20150105_15962, Oropetium_20150105_12983, Oropetium_20150105_12266,
Oropetium_20150105_15663, Oropetium_20150105_11540, Oropetium_20150105_04131, Oropetium_20150105_06065, Oropetium_20150105_05427, Oropetium_20150105_09923, Oropetium_20150105_12874, Oropetium_20150105_01570, Oropetium_20150105_11136, Oropetium_20150105_15678, Oropetium_20150105_22743, Oropetium_20150105_05474, Oropetium_20150105_22713, Oropetium_20150105_20237, Oropetium_20150105_04908, Oropetium_20150105_00851, Oropetium_20150105_15263, Oropetium_20150105_09873, Oropetium_20150105_07730, Oropetium_20150105_14465, Oropetium_20150105_24812, Oropetium_20150105_19988, Oropetium_20150105_05135, Oropetium_20150105_18795, Oropetium_20150105_12969,
Oropetium_20150105_23933, Oropetium_20150105_20992, Oropetium_20150105_17602, Oropetium_20150105_21395, Oropetium_20150105_27226, Oropetium_20150105_02190, Oropetium_20150105_22201, Oropetium_20150105_06469, Oropetium_20150105_07979, Oropetium_20150105_22565, Oropetium_20150105_15968, Oropetium_20150105_13038, Oropetium_20150105_01530, Oropetium_20150105_02673, Oropetium_20150105_02169, Oropetium_20150105_26270, Oropetium_20150105_01784, Oropetium_20150105_16441, Oropetium_20150105_12178, Oropetium_20150105_24594, Oropetium_20150105_06138, Oropetium_20150105_05876, Oropetium_20150105_18968, Oropetium_20150105_13683, Oropetium_20150105_21365,
Oropetium_20150105_05889, Oropetium_20150105_06089, Oropetium_20150105_25150, Oropetium_20150105_02900, Oropetium_20150105_14924, Oropetium_20150105_16261, Oropetium_20150105_03839, Oropetium_20150105_01987, Oropetium_20150105_14400, Oropetium_20150105_01794, Oropetium_20150105_18340, Oropetium_20150105_26701, Oropetium_20150105_11381, Oropetium_20150105_22486, Oropetium_20150105_04729, Oropetium_20150105_01049, Oropetium_20150105_25251, Oropetium_20150105_00925, Oropetium_20150105_02256, Oropetium_20150105_27076, Oropetium_20150105_19139, Oropetium_20150105_19965, Oropetium_20150105_06242, Oropetium_20150105_18226, Oropetium_20150105_03569,
Oropetium_20150105_24408, Oropetium_20150105_12247, Oropetium_20150105_17932, Oropetium_20150105_04895, Oropetium_20150105_07637, Oropetium_20150105_02733, Oropetium_20150105_10013, Oropetium_20150105_27568, Oropetium_20150105_07192, Oropetium_20150105_09655, Oropetium_20150105_03539, Oropetium_20150105_26326, Oropetium_20150105_07432, Oropetium_20150105_07415, Oropetium_20150105_08087, Oropetium_20150105_19023, Oropetium_20150105_11491, Oropetium_20150105_20017, Oropetium_20150105_06430, Oropetium_20150105_00994, Oropetium_20150105_08021, Oropetium_20150105_12685, Oropetium_20150105_14335, Oropetium_20150105_21394, Oropetium_20150105_10914,
Oropetium_20150105_27804, Oropetium_20150105_12637, Oropetium_20150105_11077, Oropetium_20150105_01534, Oropetium_20150105_12846, Oropetium_20150105_18103, Oropetium_20150105_25125, Oropetium_20150105_07815, Oropetium_20150105_15912, Oropetium_20150105_17907, Oropetium_20150105_02793, Oropetium_20150105_27745, Oropetium_20150105_11173, Oropetium_20150105_26578, Oropetium_20150105_15601, Oropetium_20150105_16300, Oropetium_20150105_10923, Oropetium_20150105_12486, Oropetium_20150105_07257, Oropetium_20150105_03951, Oropetium_20150105_14481, Oropetium_20150105_20739, Oropetium_20150105_07130, Oropetium_20150105_15661, Oropetium_20150105_00817,
Oropetium_20150105_14479, Oropetium_20150105_13174, Oropetium_20150105_00218, Oropetium_20150105_06070, Oropetium_20150105_09463, Oropetium_20150105_22552, Oropetium_20150105_04541, Oropetium_20150105_06041, Oropetium_20150105_09731, Oropetium_20150105_11643, Oropetium_20150105_09490, Oropetium_20150105_20871, Oropetium_20150105_03855, Oropetium_20150105_17451, Oropetium_20150105_15910, Oropetium_20150105_23736, Oropetium_20150105_25698, Oropetium_20150105_19575, Oropetium_20150105_14453, Oropetium_20150105_03416, Oropetium_20150105_08729, Oropetium_20150105_04248, Oropetium_20150105_23553, Oropetium_20150105_04130, Oropetium_20150105_05820,
Oropetium_20150105_16622, Oropetium_20150105_19478, Oropetium_20150105_04580, Oropetium_20150105_05108, Oropetium_20150105_11949, Oropetium_20150105_07407, Oropetium_20150105_25589, Oropetium_20150105_04474, Oropetium_20150105_08320, Oropetium_20150105_01537, Oropetium_20150105_12186, Oropetium_20150105_03747, Oropetium_20150105_03868, Oropetium_20150105_18668, Oropetium_20150105_04940, Oropetium_20150105_00155, Oropetium_20150105_00794, Oropetium_20150105_03021, Oropetium_20150105_11352, Oropetium_20150105_11749, Oropetium_20150105_10625, Oropetium_20150105_03429, Oropetium_20150105_05217, Oropetium_20150105_15553, Oropetium_20150105_25039,
Oropetium_20150105_07802, Oropetium_20150105_04226, Oropetium_20150105_10565, Oropetium_20150105_07363, Oropetium_20150105_11720, Oropetium_20150105_10556, Oropetium_20150105_01291, Oropetium_20150105_04585, Oropetium_20150105_22460

Regulon: Oropetium_20150105_00639 targets
